L-methionine biosynthesis via de novo pathway in Asanoa hainanensis

Class: Amino-acid biosynthesis. Proteins placed by automatic annotation (unreviewed entries).

Sub-pathway: L-homoserine from L-aspartate
Step 1 of 3: aspartate kinase (EC 2.7.2.4). Genes: SAMN05421812_11929 (A0A239PE92)
  L-aspartate + ATP = 4-phospho-L-aspartate + ADP [RHEA:23776]
Step 2 of 3: aspartate-semialdehyde dehydrogenase (EC 1.2.1.11). Genes: asd (SAMN05421812_11928, A0A239PDB1), asd (SAMN05421812_12075, A0A239PDS2)
  L-aspartate 4-semialdehyde + phosphate + NADP(+) = 4-phospho-L-aspartate + NADPH + H(+) [RHEA:24284]
Step 3 of 3: homoserine dehydrogenase (EC 1.1.1.3). Genes: SAMN05421812_103166 (A0A239JXI6)
  L-homoserine + NAD(+) = L-aspartate 4-semialdehyde + NADH + H(+) [RHEA:15757]
  L-homoserine + NADP(+) = L-aspartate 4-semialdehyde + NADPH + H(+) [RHEA:15761]

Sub-pathway: L-methionine from L-homocysteine (MetH route)
Step 1 of 1: methionine synthase (EC 2.1.1.13). Genes: SAMN05421812_106106 (A0A239MQ62), SAMN05421812_11153 (A0A239NVH4), SAMN05421812_11590 (A0A239P8Z4)
  (6S)-5-methyl-5,6,7,8-tetrahydrofolate + L-homocysteine = (6S)-5,6,7,8-tetrahydrofolate + L-methionine [RHEA:11172]
